One subsystem of EMBL GEMs Labilibacter aurantiacus HQYD1, a genome-scale metabolic model of Labilibacter aurantiacus HQYD1: 11 reactions and 16 genes.
The model file names no subsystems; reactions are grouped by the subsystem or pathway that their identifiers have in BiGG, VMH, KEGG or MetaCyc, so a group may be only a fragment of its pathway.

- Cys-Gly + H2O → L-Cysteine + Glycine in the cytosol. Alanyl aminopeptidase (cys-gly) (EC 3.4.13.18), encoded by WP_068472727.1 or WP_075602297.1.
- O-Acetyl-L-serine + Reduced thioredoxin + Thiosulfate ⇌ Acetate + L-Cysteine + H+ + Sulfite + Oxidized thioredoxin in the cytosol. Cysteine synthase  Thiosulfate (EC 2.5.1.47, 2.5.1.49, 4.2.99.8), encoded by WP_075601560.1.
- 2-Oxoglutarate + L-Cysteine ⇌ L-Glutamate + Mercaptopyruvate in the cytosol. Cysteine transaminase (EC 2.6.1.3), encoded by WP_075601674.1.
- ATP + GTP + H2O + Sulfate → Adenosine 5'-phosphosulfate + GDP + Phosphate + Diphosphate in the cytosol. Sulfate adenyltransferase (EC 2.7.7.4), encoded by WP_075602222.1 or (WP_075603061.1 and WP_075603153.1).
- Adenosine 5'-phosphosulfate + ATP → ADP + H+ + 3'-Phosphoadenylyl sulfate in the cytosol. Adenylyl-sulfate kinase (EC 2.7.1.25), encoded by WP_075603601.1 or WP_075603897.1 or (WP_075603061.1 and WP_075603153.1).
- 3'-Phosphoadenylyl sulfate + Reduced thioredoxin → 2 H+ + Adenosine 3',5'-bisphosphate + Sulfite + Oxidized thioredoxin in the cytosol. Phosphoadenylyl-sulfate reductase (thioredoxin) (EC 1.8.4.8), encoded by WP_075603406.1.
- H2O + Adenosine 3',5'-bisphosphate → AMP + Phosphate in the cytosol. 3',5'-bisphosphate nucleotidase (EC 3.1.3.7), encoded by WP_068472444.1 or WP_075601655.1 or WP_075603526.1.
- Acetyl-CoA + L-Serine ⇌ O-Acetyl-L-serine + CoA in the cytosol. Serine O-acetyltransferase (EC 2.3.1.30), encoded by WP_075602495.1.
- O-Acetyl-L-serine + Hydrogen sulfide → Acetate + L-Cysteine + H+ in the cytosol. Cysteine synthase (EC 2.5.1.65), encoded by WP_075601560.1 or WP_075603206.1 or WP_075603254.1.
- O-Acetyl-L-serine + Hydrogen sulfide → Acetate + L-Cysteine in the cytosol. Cysteine synthase (EC 2.5.1.47, 2.5.1.65), encoded by WP_075601560.1.
- O-Acetyl-L-serine + Thiosulfate → Acetate + S-Sulfo-L-cysteine in the cytosol. O-acetyl-L-serine sulfhydrylase (EC 2.5.1.47), encoded by WP_075601560.1.

Genes: WP_075603601.1, WP_075603897.1, WP_075603061.1, WP_075603153.1, WP_075601560.1, WP_068472727.1, WP_075602297.1, WP_068472444.1, WP_075601655.1, WP_075603526.1, WP_075603206.1, WP_075603254.1, WP_075601674.1, WP_075603406.1, WP_075602222.1, WP_075602495.1

Subsystem: Cysteine Metabolism